# Efferocytosis - Chitinibacter mangrovi
KEGG pathway cmav04148
Organism: Chitinibacter mangrovi (Prokaryotes > Bacteria > Betaproteobacteria > Chitinibacter)
Derived from the reference map by orthology, which does not show that the pathway is active here.
Only part of this genome's gene assignments is listed here.
Class: Cellular Processes > Transport and catabolism

[Genes]
  petA (ABHF33_14595): ubiquinol-cytochrome c reductase iron-sulfur subunit [K00411; EC 7.1.1.8]
